MapMan bin: Vesicle trafficking > post-Golgi trafficking > vesicle tethering > RAB-GTPase activities > C-class RAB GTPase
Species: Chenopodium quinoa
Database: MapMan bin assignment (PLAZA 5.0)
Identifier: 22.3.4.1.3
Parent bin: Vesicle trafficking > post-Golgi trafficking > vesicle tethering > RAB-GTPase activities

Genes assigned to this bin (3):
- AUR62026954
- LOC110711222 (ras-related protein RABC2a-like)
- LOC110706152 (ras-related protein RABC2a-like)
